Pyruvate fermentation to lactate in Aliirhizobium cellulosilyticum

Class: Fermentation. Proteins placed by automatic annotation (unreviewed entries).

Sub-pathway: (S)-lactate from pyruvate
Step 1 of 1: L-lactate dehydrogenase (EC 1.1.1.27). Genes: ldh (GGE31_004651, A0A7W6WS85)
  (S)-lactate + NAD(+) = pyruvate + NADH + H(+) [RHEA:23444]
